ecModel_batch_improved (Yeast-Species-GEMs, ec_Zygosaccharomyces_rouxii_GEM): Glycerophospholipid metabolism (part 3 of 8)
Organism: Zygosaccharomyces rouxii
887 reactions and 34 genes.

- 1-phosphatidyl-1D-myo-inositol (1-16:0, 2-16:1) [cell envelope] + H2O [cell envelope] + 1.4065e-07 prot_C5DTC0 [cytoplasm] => H+ [cell envelope] + palmitoleate [cell envelope] + 1-acylglycerophosphoinositol (16:0) [cell envelope]. PI phospholipase B (1-16:0, 2-16:1), cell envelope (No1), encoded by C5DTC0_ZYGRC.
- H2O [cell envelope] + 1-acylglycerophosphoinositol (16:0) [cell envelope] + 1.4065e-07 prot_C5DTC0 [cytoplasm] => H+ [cell envelope] + palmitate [cell envelope] + 1-(sn-glycero-3-phospho)-1D-myo-inositol [cell envelope]. LPI phospholipase B (16:0), cell envelope (No1), encoded by C5DTC0_ZYGRC.
- 1-phosphatidyl-1D-myo-inositol (1-16:1, 2-16:1) [cell envelope] + H2O [cell envelope] + 1.4065e-07 prot_C5DTC0 [cytoplasm] => H+ [cell envelope] + palmitoleate [cell envelope] + 1-acylglycerophosphoinositol (16:1) [cell envelope]. PI phospholipase B (1-16:1, 2-16:1), cell envelope (No1), encoded by C5DTC0_ZYGRC.
- H2O [cell envelope] + 1-acylglycerophosphoinositol (16:1) [cell envelope] + 1.4065e-07 prot_C5DTC0 [cytoplasm] => H+ [cell envelope] + palmitoleate [cell envelope] + 1-(sn-glycero-3-phospho)-1D-myo-inositol [cell envelope]. LPI phospholipase B (16:1), cell envelope (No1), encoded by C5DTC0_ZYGRC.
- 1-phosphatidyl-1D-myo-inositol (1-18:0, 2-16:1) [cell envelope] + H2O [cell envelope] + 1.4065e-07 prot_C5DTC0 [cytoplasm] => H+ [cell envelope] + palmitoleate [cell envelope] + 1-acylglycerophosphoinositol (18:0) [cell envelope]. PI phospholipase B (1-18:0, 2-16:1), cell envelope (No1), encoded by C5DTC0_ZYGRC.
- H2O [cell envelope] + 1-acylglycerophosphoinositol (18:0) [cell envelope] + 1.4065e-07 prot_C5DTC0 [cytoplasm] => H+ [cell envelope] + stearate [cell envelope] + 1-(sn-glycero-3-phospho)-1D-myo-inositol [cell envelope]. LPI phospholipase B (18:0), cell envelope (No1), encoded by C5DTC0_ZYGRC.
- 1-phosphatidyl-1D-myo-inositol (1-18:1, 2-16:1) [cell envelope] + H2O [cell envelope] + 1.4065e-07 prot_C5DTC0 [cytoplasm] => H+ [cell envelope] + palmitoleate [cell envelope] + 1-acylglycerophosphoinositol (18:1) [cell envelope]. PI phospholipase B (1-18:1, 2-16:1), cell envelope (No1), encoded by C5DTC0_ZYGRC.
- H2O [cell envelope] + 1-acylglycerophosphoinositol (18:1) [cell envelope] + 1.4065e-07 prot_C5DTC0 [cytoplasm] => H+ [cell envelope] + oleate [cell envelope] + 1-(sn-glycero-3-phospho)-1D-myo-inositol [cell envelope]. LPI phospholipase B (18:1), cell envelope (No1), encoded by C5DTC0_ZYGRC.
- 1-phosphatidyl-1D-myo-inositol (1-16:0, 2-18:1) [cell envelope] + H2O [cell envelope] + 1.4065e-07 prot_C5DTC0 [cytoplasm] => H+ [cell envelope] + oleate [cell envelope] + 1-acylglycerophosphoinositol (16:0) [cell envelope]. PI phospholipase B (1-16:0, 2-18:1), cell envelope (No1), encoded by C5DTC0_ZYGRC.
- 1-phosphatidyl-1D-myo-inositol (1-16:1, 2-18:1) [cell envelope] + H2O [cell envelope] + 1.4065e-07 prot_C5DTC0 [cytoplasm] => H+ [cell envelope] + oleate [cell envelope] + 1-acylglycerophosphoinositol (16:1) [cell envelope]. PI phospholipase B (1-16:1, 2-18:1), cell envelope (No1), encoded by C5DTC0_ZYGRC.
- 1-phosphatidyl-1D-myo-inositol (1-18:0, 2-18:1) [cell envelope] + H2O [cell envelope] + 1.4065e-07 prot_C5DTC0 [cytoplasm] => H+ [cell envelope] + oleate [cell envelope] + 1-acylglycerophosphoinositol (18:0) [cell envelope]. PI phospholipase B (1-18:0, 2-18:1), cell envelope (No1), encoded by C5DTC0_ZYGRC.
- 1-phosphatidyl-1D-myo-inositol (1-18:1, 2-18:1) [cell envelope] + H2O [cell envelope] + 1.4065e-07 prot_C5DTC0 [cytoplasm] => H+ [cell envelope] + oleate [cell envelope] + 1-acylglycerophosphoinositol (18:1) [cell envelope]. PI phospholipase B (1-18:1, 2-18:1), cell envelope (No1), encoded by C5DTC0_ZYGRC.
- phosphatidylcholine (1-16:0, 2-16:1) [cell envelope] + H2O [cell envelope] + 0.00029869 prot_C5DYJ3 [cytoplasm] => choline [cell envelope] + H+ [cell envelope] + phosphatidate (1-16:0, 2-16:1) [cell envelope]. PC phospholipase D (1-16:0, 2-16:1), cell envelope (No1), encoded by C5DYJ3_ZYGRC.
- H2O [cell envelope] + phosphatidylcholine (1-16:1, 2-16:1) [cell envelope] + 0.00029869 prot_C5DYJ3 [cytoplasm] => choline [cell envelope] + H+ [cell envelope] + phosphatidate (1-16:1, 2-16:1) [cell envelope]. PC phospholipase D (1-16:1, 2-16:1), cell envelope (No1), encoded by C5DYJ3_ZYGRC.
- H2O [cell envelope] + phosphatidylcholine (1-18:0, 2-16:1) [cell envelope] + 0.00029869 prot_C5DYJ3 [cytoplasm] => choline [cell envelope] + H+ [cell envelope] + phosphatidate (1-18:0, 2-16:1) [cell envelope]. PC phospholipase D (1-18:0, 2-16:1), cell envelope (No1), encoded by C5DYJ3_ZYGRC.
- H2O [cell envelope] + phosphatidylcholine (1-18:1, 2-16:1) [cell envelope] + 0.00029869 prot_C5DYJ3 [cytoplasm] => choline [cell envelope] + H+ [cell envelope] + phosphatidate (1-18:1, 2-16:1) [cell envelope]. PC phospholipase D (1-18:1, 2-16:1), cell envelope (No1), encoded by C5DYJ3_ZYGRC.
- H2O [cell envelope] + phosphatidylcholine (1-16:0, 2-18:1) [cell envelope] + 0.00029869 prot_C5DYJ3 [cytoplasm] => choline [cell envelope] + H+ [cell envelope] + phosphatidate (1-16:0, 2-18:1) [cell envelope]. PC phospholipase D (1-16:0, 2-18:1), cell envelope (No1), encoded by C5DYJ3_ZYGRC.
- H2O [cell envelope] + phosphatidylcholine (1-16:1, 2-18:1) [cell envelope] + 0.00029869 prot_C5DYJ3 [cytoplasm] => choline [cell envelope] + H+ [cell envelope] + phosphatidate (1-16:1, 2-18:1) [cell envelope]. PC phospholipase D (1-16:1, 2-18:1), cell envelope (No1), encoded by C5DYJ3_ZYGRC.
- H2O [cell envelope] + phosphatidylcholine (1-18:0, 2-18:1) [cell envelope] + 0.00029869 prot_C5DYJ3 [cytoplasm] => choline [cell envelope] + H+ [cell envelope] + phosphatidate (1-18:0, 2-18:1) [cell envelope]. PC phospholipase D (1-18:0, 2-18:1), cell envelope (No1), encoded by C5DYJ3_ZYGRC.
- H2O [cell envelope] + phosphatidylcholine (1-18:1, 2-18:1) [cell envelope] + 0.00029869 prot_C5DYJ3 [cytoplasm] => choline [cell envelope] + H+ [cell envelope] + phosphatidate (1-18:1, 2-18:1) [cell envelope]. PC phospholipase D (1-18:1, 2-18:1), cell envelope (No1), encoded by C5DYJ3_ZYGRC.
- triglyceride (1-16:0, 2-16:1, 3-16:0) + H2O => pmet_r_3264 in the lipid particle. TAG lipase (1-16:0, 2-16:1, 3-16:0), lipid particle (arm), encoded by C5DXZ7_ZYGRC or C5E0P4_ZYGRC or C5DSL5_ZYGRC or C5DVP4_ZYGRC.
- pmet_r_3264 [lipid particle] + 0.00015579 prot_C5DXZ7 [cytoplasm] => H+ [lipid particle] + palmitate [lipid particle] + diglyceride (1-16:0, 2-16:1) [lipid particle]. TAG lipase (1-16:0, 2-16:1, 3-16:0), lipid particle (No1), encoded by C5DXZ7_ZYGRC.
- 0.00015579 prot_C5E0P4 [cytoplasm] + pmet_r_3264 [lipid particle] => H+ [lipid particle] + palmitate [lipid particle] + diglyceride (1-16:0, 2-16:1) [lipid particle]. TAG lipase (1-16:0, 2-16:1, 3-16:0), lipid particle (No2), encoded by C5E0P4_ZYGRC.
- pmet_r_3264 [lipid particle] + 0.00015579 prot_C5DSL5 [cytoplasm] => H+ [lipid particle] + palmitate [lipid particle] + diglyceride (1-16:0, 2-16:1) [lipid particle]. TAG lipase (1-16:0, 2-16:1, 3-16:0), lipid particle (No3), encoded by C5DSL5_ZYGRC.
- pmet_r_3264 [lipid particle] + 0.00015579 prot_C5DVP4 [cytoplasm] => H+ [lipid particle] + palmitate [lipid particle] + diglyceride (1-16:0, 2-16:1) [lipid particle]. TAG lipase (1-16:0, 2-16:1, 3-16:0), lipid particle (No4), encoded by C5DVP4_ZYGRC.
- triglyceride (1-16:0, 2-16:1, 3-16:1) + H2O => pmet_r_3265 in the lipid particle. TAG lipase (1-16:0, 2-16:1, 3-16:1), lipid particle (arm), encoded by C5DXZ7_ZYGRC or C5E0P4_ZYGRC or C5DSL5_ZYGRC.
- 0.00015579 prot_C5DXZ7 [cytoplasm] + pmet_r_3265 [lipid particle] => H+ [lipid particle] + palmitoleate [lipid particle] + diglyceride (1-16:0, 2-16:1) [lipid particle]. TAG lipase (1-16:0, 2-16:1, 3-16:1), lipid particle (No1), encoded by C5DXZ7_ZYGRC.
- 0.00015579 prot_C5E0P4 [cytoplasm] + pmet_r_3265 [lipid particle] => H+ [lipid particle] + palmitoleate [lipid particle] + diglyceride (1-16:0, 2-16:1) [lipid particle]. TAG lipase (1-16:0, 2-16:1, 3-16:1), lipid particle (No2), encoded by C5E0P4_ZYGRC.
- 0.00015579 prot_C5DSL5 [cytoplasm] + pmet_r_3265 [lipid particle] => H+ [lipid particle] + palmitoleate [lipid particle] + diglyceride (1-16:0, 2-16:1) [lipid particle]. TAG lipase (1-16:0, 2-16:1, 3-16:1), lipid particle (No3), encoded by C5DSL5_ZYGRC.
- triglyceride (1-16:0, 2-16:1, 3-18:0) + H2O => pmet_r_3266 in the lipid particle. TAG lipase (1-16:0, 2-16:1, 3-18:0), lipid particle (arm), encoded by C5DXZ7_ZYGRC or C5E0P4_ZYGRC or C5DSL5_ZYGRC.
- 0.00015579 prot_C5DXZ7 [cytoplasm] + pmet_r_3266 [lipid particle] => H+ [lipid particle] + stearate [lipid particle] + diglyceride (1-16:0, 2-16:1) [lipid particle]. TAG lipase (1-16:0, 2-16:1, 3-18:0), lipid particle (No1), encoded by C5DXZ7_ZYGRC.
- 0.00015579 prot_C5E0P4 [cytoplasm] + pmet_r_3266 [lipid particle] => H+ [lipid particle] + stearate [lipid particle] + diglyceride (1-16:0, 2-16:1) [lipid particle]. TAG lipase (1-16:0, 2-16:1, 3-18:0), lipid particle (No2), encoded by C5E0P4_ZYGRC.
- 0.00015579 prot_C5DSL5 [cytoplasm] + pmet_r_3266 [lipid particle] => H+ [lipid particle] + stearate [lipid particle] + diglyceride (1-16:0, 2-16:1) [lipid particle]. TAG lipase (1-16:0, 2-16:1, 3-18:0), lipid particle (No3), encoded by C5DSL5_ZYGRC.
- triglyceride (1-16:0, 2-16:1, 3-18:1) + H2O => pmet_r_3267 in the lipid particle. TAG lipase (1-16:0, 2-16:1, 3-18:1), lipid particle (arm), encoded by C5DXZ7_ZYGRC or C5E0P4_ZYGRC or C5DSL5_ZYGRC.
- 0.00015579 prot_C5DXZ7 [cytoplasm] + pmet_r_3267 [lipid particle] => H+ [lipid particle] + oleate [lipid particle] + diglyceride (1-16:0, 2-16:1) [lipid particle]. TAG lipase (1-16:0, 2-16:1, 3-18:1), lipid particle (No1), encoded by C5DXZ7_ZYGRC.
- 0.00015579 prot_C5E0P4 [cytoplasm] + pmet_r_3267 [lipid particle] => H+ [lipid particle] + oleate [lipid particle] + diglyceride (1-16:0, 2-16:1) [lipid particle]. TAG lipase (1-16:0, 2-16:1, 3-18:1), lipid particle (No2), encoded by C5E0P4_ZYGRC.
- 0.00015579 prot_C5DSL5 [cytoplasm] + pmet_r_3267 [lipid particle] => H+ [lipid particle] + oleate [lipid particle] + diglyceride (1-16:0, 2-16:1) [lipid particle]. TAG lipase (1-16:0, 2-16:1, 3-18:1), lipid particle (No3), encoded by C5DSL5_ZYGRC.
- triglyceride (1-16:1, 2-16:1, 3-16:0) + H2O => pmet_r_3268 in the lipid particle. TAG lipase (1-16:1, 2-16:1, 3-16:0), lipid particle (arm), encoded by C5DXZ7_ZYGRC or C5E0P4_ZYGRC or C5DSL5_ZYGRC.
- 0.00015579 prot_C5DXZ7 [cytoplasm] + pmet_r_3268 [lipid particle] => H+ [lipid particle] + palmitate [lipid particle] + diglyceride (1-16:1, 2-16:1) [lipid particle]. TAG lipase (1-16:1, 2-16:1, 3-16:0), lipid particle (No1), encoded by C5DXZ7_ZYGRC.
- 0.00015579 prot_C5E0P4 [cytoplasm] + pmet_r_3268 [lipid particle] => H+ [lipid particle] + palmitate [lipid particle] + diglyceride (1-16:1, 2-16:1) [lipid particle]. TAG lipase (1-16:1, 2-16:1, 3-16:0), lipid particle (No2), encoded by C5E0P4_ZYGRC.
- 0.00015579 prot_C5DSL5 [cytoplasm] + pmet_r_3268 [lipid particle] => H+ [lipid particle] + palmitate [lipid particle] + diglyceride (1-16:1, 2-16:1) [lipid particle]. TAG lipase (1-16:1, 2-16:1, 3-16:0), lipid particle (No3), encoded by C5DSL5_ZYGRC.
- triglyceride (1-16:1, 2-16:1, 3-16:1) + H2O => pmet_r_3269 in the lipid particle. TAG lipase (1-16:1, 2-16:1, 3-16:1), lipid particle (arm), encoded by C5DXZ7_ZYGRC or C5E0P4_ZYGRC or C5DSL5_ZYGRC.
- 0.00015579 prot_C5DXZ7 [cytoplasm] + pmet_r_3269 [lipid particle] => H+ [lipid particle] + palmitoleate [lipid particle] + diglyceride (1-16:1, 2-16:1) [lipid particle]. TAG lipase (1-16:1, 2-16:1, 3-16:1), lipid particle (No1), encoded by C5DXZ7_ZYGRC.
- 0.00015579 prot_C5E0P4 [cytoplasm] + pmet_r_3269 [lipid particle] => H+ [lipid particle] + palmitoleate [lipid particle] + diglyceride (1-16:1, 2-16:1) [lipid particle]. TAG lipase (1-16:1, 2-16:1, 3-16:1), lipid particle (No2), encoded by C5E0P4_ZYGRC.
- 0.00015579 prot_C5DSL5 [cytoplasm] + pmet_r_3269 [lipid particle] => H+ [lipid particle] + palmitoleate [lipid particle] + diglyceride (1-16:1, 2-16:1) [lipid particle]. TAG lipase (1-16:1, 2-16:1, 3-16:1), lipid particle (No3), encoded by C5DSL5_ZYGRC.
- triglyceride (1-16:1, 2-16:1, 3-18:0) + H2O => pmet_r_3270 in the lipid particle. TAG lipase (1-16:1, 2-16:1, 3-18:0), lipid particle (arm), encoded by C5DXZ7_ZYGRC or C5E0P4_ZYGRC or C5DSL5_ZYGRC.
- 0.00015579 prot_C5DXZ7 [cytoplasm] + pmet_r_3270 [lipid particle] => H+ [lipid particle] + stearate [lipid particle] + diglyceride (1-16:1, 2-16:1) [lipid particle]. TAG lipase (1-16:1, 2-16:1, 3-18:0), lipid particle (No1), encoded by C5DXZ7_ZYGRC.
- 0.00015579 prot_C5E0P4 [cytoplasm] + pmet_r_3270 [lipid particle] => H+ [lipid particle] + stearate [lipid particle] + diglyceride (1-16:1, 2-16:1) [lipid particle]. TAG lipase (1-16:1, 2-16:1, 3-18:0), lipid particle (No2), encoded by C5E0P4_ZYGRC.
- 0.00015579 prot_C5DSL5 [cytoplasm] + pmet_r_3270 [lipid particle] => H+ [lipid particle] + stearate [lipid particle] + diglyceride (1-16:1, 2-16:1) [lipid particle]. TAG lipase (1-16:1, 2-16:1, 3-18:0), lipid particle (No3), encoded by C5DSL5_ZYGRC.
- triglyceride (1-16:1, 2-16:1, 3-18:1) + H2O => pmet_r_3271 in the lipid particle. TAG lipase (1-16:1, 2-16:1, 3-18:1), lipid particle (arm), encoded by C5DXZ7_ZYGRC or C5E0P4_ZYGRC or C5DSL5_ZYGRC.
- 0.00015579 prot_C5DXZ7 [cytoplasm] + pmet_r_3271 [lipid particle] => H+ [lipid particle] + oleate [lipid particle] + diglyceride (1-16:1, 2-16:1) [lipid particle]. TAG lipase (1-16:1, 2-16:1, 3-18:1), lipid particle (No1), encoded by C5DXZ7_ZYGRC.
- 0.00015579 prot_C5E0P4 [cytoplasm] + pmet_r_3271 [lipid particle] => H+ [lipid particle] + oleate [lipid particle] + diglyceride (1-16:1, 2-16:1) [lipid particle]. TAG lipase (1-16:1, 2-16:1, 3-18:1), lipid particle (No2), encoded by C5E0P4_ZYGRC.
- 0.00015579 prot_C5DSL5 [cytoplasm] + pmet_r_3271 [lipid particle] => H+ [lipid particle] + oleate [lipid particle] + diglyceride (1-16:1, 2-16:1) [lipid particle]. TAG lipase (1-16:1, 2-16:1, 3-18:1), lipid particle (No3), encoded by C5DSL5_ZYGRC.
- triglyceride (1-18:0, 2-16:1, 3-16:0) + H2O => pmet_r_3272 in the lipid particle. TAG lipase (1-18:0, 2-16:1, 3-16:0), lipid particle (arm), encoded by C5DXZ7_ZYGRC or C5E0P4_ZYGRC or C5DSL5_ZYGRC.
- 0.00015579 prot_C5DXZ7 [cytoplasm] + pmet_r_3272 [lipid particle] => H+ [lipid particle] + palmitate [lipid particle] + diglyceride (1-18:0, 2-16:1) [lipid particle]. TAG lipase (1-18:0, 2-16:1, 3-16:0), lipid particle (No1), encoded by C5DXZ7_ZYGRC.
- 0.00015579 prot_C5E0P4 [cytoplasm] + pmet_r_3272 [lipid particle] => H+ [lipid particle] + palmitate [lipid particle] + diglyceride (1-18:0, 2-16:1) [lipid particle]. TAG lipase (1-18:0, 2-16:1, 3-16:0), lipid particle (No2), encoded by C5E0P4_ZYGRC.
- 0.00015579 prot_C5DSL5 [cytoplasm] + pmet_r_3272 [lipid particle] => H+ [lipid particle] + palmitate [lipid particle] + diglyceride (1-18:0, 2-16:1) [lipid particle]. TAG lipase (1-18:0, 2-16:1, 3-16:0), lipid particle (No3), encoded by C5DSL5_ZYGRC.
- triglyceride (1-18:0, 2-16:1, 3-16:1) + H2O => pmet_r_3273 in the lipid particle. TAG lipase (1-18:0, 2-16:1, 3-16:1), lipid particle (arm), encoded by C5DXZ7_ZYGRC or C5E0P4_ZYGRC or C5DSL5_ZYGRC.
- 0.00015579 prot_C5DXZ7 [cytoplasm] + pmet_r_3273 [lipid particle] => H+ [lipid particle] + palmitoleate [lipid particle] + diglyceride (1-18:0, 2-16:1) [lipid particle]. TAG lipase (1-18:0, 2-16:1, 3-16:1), lipid particle (No1), encoded by C5DXZ7_ZYGRC.
- 0.00015579 prot_C5E0P4 [cytoplasm] + pmet_r_3273 [lipid particle] => H+ [lipid particle] + palmitoleate [lipid particle] + diglyceride (1-18:0, 2-16:1) [lipid particle]. TAG lipase (1-18:0, 2-16:1, 3-16:1), lipid particle (No2), encoded by C5E0P4_ZYGRC.
- 0.00015579 prot_C5DSL5 [cytoplasm] + pmet_r_3273 [lipid particle] => H+ [lipid particle] + palmitoleate [lipid particle] + diglyceride (1-18:0, 2-16:1) [lipid particle]. TAG lipase (1-18:0, 2-16:1, 3-16:1), lipid particle (No3), encoded by C5DSL5_ZYGRC.
- triglyceride (1-18:0, 2-16:1, 3-18:0) + H2O => pmet_r_3274 in the lipid particle. TAG lipase (1-18:0, 2-16:1, 3-18:0), lipid particle (arm), encoded by C5DXZ7_ZYGRC or C5E0P4_ZYGRC or C5DSL5_ZYGRC.
- 0.00015579 prot_C5DXZ7 [cytoplasm] + pmet_r_3274 [lipid particle] => H+ [lipid particle] + stearate [lipid particle] + diglyceride (1-18:0, 2-16:1) [lipid particle]. TAG lipase (1-18:0, 2-16:1, 3-18:0), lipid particle (No1), encoded by C5DXZ7_ZYGRC.
- 0.00015579 prot_C5E0P4 [cytoplasm] + pmet_r_3274 [lipid particle] => H+ [lipid particle] + stearate [lipid particle] + diglyceride (1-18:0, 2-16:1) [lipid particle]. TAG lipase (1-18:0, 2-16:1, 3-18:0), lipid particle (No2), encoded by C5E0P4_ZYGRC.
- 0.00015579 prot_C5DSL5 [cytoplasm] + pmet_r_3274 [lipid particle] => H+ [lipid particle] + stearate [lipid particle] + diglyceride (1-18:0, 2-16:1) [lipid particle]. TAG lipase (1-18:0, 2-16:1, 3-18:0), lipid particle (No3), encoded by C5DSL5_ZYGRC.
- triglyceride (1-18:0, 2-16:1, 3-18:1) + H2O => pmet_r_3275 in the lipid particle. TAG lipase (1-18:0, 2-16:1, 3-18:1), lipid particle (arm), encoded by C5DXZ7_ZYGRC or C5E0P4_ZYGRC or C5DSL5_ZYGRC.
- 0.00015579 prot_C5DXZ7 [cytoplasm] + pmet_r_3275 [lipid particle] => H+ [lipid particle] + oleate [lipid particle] + diglyceride (1-18:0, 2-16:1) [lipid particle]. TAG lipase (1-18:0, 2-16:1, 3-18:1), lipid particle (No1), encoded by C5DXZ7_ZYGRC.
- 0.00015579 prot_C5E0P4 [cytoplasm] + pmet_r_3275 [lipid particle] => H+ [lipid particle] + oleate [lipid particle] + diglyceride (1-18:0, 2-16:1) [lipid particle]. TAG lipase (1-18:0, 2-16:1, 3-18:1), lipid particle (No2), encoded by C5E0P4_ZYGRC.
- 0.00015579 prot_C5DSL5 [cytoplasm] + pmet_r_3275 [lipid particle] => H+ [lipid particle] + oleate [lipid particle] + diglyceride (1-18:0, 2-16:1) [lipid particle]. TAG lipase (1-18:0, 2-16:1, 3-18:1), lipid particle (No3), encoded by C5DSL5_ZYGRC.
- triglyceride (1-18:1, 2-16:1, 3-16:0) + H2O => pmet_r_3276 in the lipid particle. TAG lipase (1-18:1, 2-16:1, 3-16:0), lipid particle (arm), encoded by C5DXZ7_ZYGRC or C5E0P4_ZYGRC or C5DSL5_ZYGRC.
- 0.00015579 prot_C5DXZ7 [cytoplasm] + pmet_r_3276 [lipid particle] => H+ [lipid particle] + palmitate [lipid particle] + diglyceride (1-18:1, 2-16:1) [lipid particle]. TAG lipase (1-18:1, 2-16:1, 3-16:0), lipid particle (No1), encoded by C5DXZ7_ZYGRC.
- 0.00015579 prot_C5E0P4 [cytoplasm] + pmet_r_3276 [lipid particle] => H+ [lipid particle] + palmitate [lipid particle] + diglyceride (1-18:1, 2-16:1) [lipid particle]. TAG lipase (1-18:1, 2-16:1, 3-16:0), lipid particle (No2), encoded by C5E0P4_ZYGRC.
- 0.00015579 prot_C5DSL5 [cytoplasm] + pmet_r_3276 [lipid particle] => H+ [lipid particle] + palmitate [lipid particle] + diglyceride (1-18:1, 2-16:1) [lipid particle]. TAG lipase (1-18:1, 2-16:1, 3-16:0), lipid particle (No3), encoded by C5DSL5_ZYGRC.
- triglyceride (1-18:1, 2-16:1, 3-16:1) + H2O => pmet_r_3277 in the lipid particle. TAG lipase (1-18:1, 2-16:1, 3-16:1), lipid particle (arm), encoded by C5DXZ7_ZYGRC or C5E0P4_ZYGRC or C5DSL5_ZYGRC.
- 0.00015579 prot_C5DXZ7 [cytoplasm] + pmet_r_3277 [lipid particle] => H+ [lipid particle] + palmitoleate [lipid particle] + diglyceride (1-18:1, 2-16:1) [lipid particle]. TAG lipase (1-18:1, 2-16:1, 3-16:1), lipid particle (No1), encoded by C5DXZ7_ZYGRC.
- 0.00015579 prot_C5E0P4 [cytoplasm] + pmet_r_3277 [lipid particle] => H+ [lipid particle] + palmitoleate [lipid particle] + diglyceride (1-18:1, 2-16:1) [lipid particle]. TAG lipase (1-18:1, 2-16:1, 3-16:1), lipid particle (No2), encoded by C5E0P4_ZYGRC.
- 0.00015579 prot_C5DSL5 [cytoplasm] + pmet_r_3277 [lipid particle] => H+ [lipid particle] + palmitoleate [lipid particle] + diglyceride (1-18:1, 2-16:1) [lipid particle]. TAG lipase (1-18:1, 2-16:1, 3-16:1), lipid particle (No3), encoded by C5DSL5_ZYGRC.
- triglyceride (1-18:1, 2-16:1, 3-18:0) + H2O => pmet_r_3278 in the lipid particle. TAG lipase (1-18:1, 2-16:1, 3-18:0), lipid particle (arm), encoded by C5DXZ7_ZYGRC or C5E0P4_ZYGRC or C5DSL5_ZYGRC.
- 0.00015579 prot_C5DXZ7 [cytoplasm] + pmet_r_3278 [lipid particle] => H+ [lipid particle] + stearate [lipid particle] + diglyceride (1-18:1, 2-16:1) [lipid particle]. TAG lipase (1-18:1, 2-16:1, 3-18:0), lipid particle (No1), encoded by C5DXZ7_ZYGRC.
- 0.00015579 prot_C5E0P4 [cytoplasm] + pmet_r_3278 [lipid particle] => H+ [lipid particle] + stearate [lipid particle] + diglyceride (1-18:1, 2-16:1) [lipid particle]. TAG lipase (1-18:1, 2-16:1, 3-18:0), lipid particle (No2), encoded by C5E0P4_ZYGRC.
- 0.00015579 prot_C5DSL5 [cytoplasm] + pmet_r_3278 [lipid particle] => H+ [lipid particle] + stearate [lipid particle] + diglyceride (1-18:1, 2-16:1) [lipid particle]. TAG lipase (1-18:1, 2-16:1, 3-18:0), lipid particle (No3), encoded by C5DSL5_ZYGRC.
- triglyceride (1-18:1, 2-16:1, 3-18:1) + H2O => pmet_r_3279 in the lipid particle. TAG lipase (1-18:1, 2-16:1, 3-18:1), lipid particle (arm), encoded by C5DXZ7_ZYGRC or C5E0P4_ZYGRC or C5DSL5_ZYGRC.
- 0.00015579 prot_C5DXZ7 [cytoplasm] + pmet_r_3279 [lipid particle] => H+ [lipid particle] + oleate [lipid particle] + diglyceride (1-18:1, 2-16:1) [lipid particle]. TAG lipase (1-18:1, 2-16:1, 3-18:1), lipid particle (No1), encoded by C5DXZ7_ZYGRC.
- 0.00015579 prot_C5E0P4 [cytoplasm] + pmet_r_3279 [lipid particle] => H+ [lipid particle] + oleate [lipid particle] + diglyceride (1-18:1, 2-16:1) [lipid particle]. TAG lipase (1-18:1, 2-16:1, 3-18:1), lipid particle (No2), encoded by C5E0P4_ZYGRC.
- 0.00015579 prot_C5DSL5 [cytoplasm] + pmet_r_3279 [lipid particle] => H+ [lipid particle] + oleate [lipid particle] + diglyceride (1-18:1, 2-16:1) [lipid particle]. TAG lipase (1-18:1, 2-16:1, 3-18:1), lipid particle (No3), encoded by C5DSL5_ZYGRC.
- triglyceride (1-16:0, 2-18:1, 3-16:0) + H2O => pmet_r_3280 in the lipid particle. TAG lipase (1-16:0, 2-18:1, 3-16:0), lipid particle (arm), encoded by C5DXZ7_ZYGRC or C5E0P4_ZYGRC or C5DSL5_ZYGRC.
- 0.00015579 prot_C5DXZ7 [cytoplasm] + pmet_r_3280 [lipid particle] => H+ [lipid particle] + palmitate [lipid particle] + diglyceride (1-16:0, 2-18:1) [lipid particle]. TAG lipase (1-16:0, 2-18:1, 3-16:0), lipid particle (No1), encoded by C5DXZ7_ZYGRC.
- 0.00015579 prot_C5E0P4 [cytoplasm] + pmet_r_3280 [lipid particle] => H+ [lipid particle] + palmitate [lipid particle] + diglyceride (1-16:0, 2-18:1) [lipid particle]. TAG lipase (1-16:0, 2-18:1, 3-16:0), lipid particle (No2), encoded by C5E0P4_ZYGRC.
- 0.00015579 prot_C5DSL5 [cytoplasm] + pmet_r_3280 [lipid particle] => H+ [lipid particle] + palmitate [lipid particle] + diglyceride (1-16:0, 2-18:1) [lipid particle]. TAG lipase (1-16:0, 2-18:1, 3-16:0), lipid particle (No3), encoded by C5DSL5_ZYGRC.
- triglyceride (1-16:0, 2-18:1, 3-16:1) + H2O => pmet_r_3281 in the lipid particle. TAG lipase (1-16:0, 2-18:1, 3-16:1), lipid particle (arm), encoded by C5DXZ7_ZYGRC or C5E0P4_ZYGRC or C5DSL5_ZYGRC.
- 0.00015579 prot_C5DXZ7 [cytoplasm] + pmet_r_3281 [lipid particle] => H+ [lipid particle] + palmitoleate [lipid particle] + diglyceride (1-16:0, 2-18:1) [lipid particle]. TAG lipase (1-16:0, 2-18:1, 3-16:1), lipid particle (No1), encoded by C5DXZ7_ZYGRC.
- 0.00015579 prot_C5E0P4 [cytoplasm] + pmet_r_3281 [lipid particle] => H+ [lipid particle] + palmitoleate [lipid particle] + diglyceride (1-16:0, 2-18:1) [lipid particle]. TAG lipase (1-16:0, 2-18:1, 3-16:1), lipid particle (No2), encoded by C5E0P4_ZYGRC.
- 0.00015579 prot_C5DSL5 [cytoplasm] + pmet_r_3281 [lipid particle] => H+ [lipid particle] + palmitoleate [lipid particle] + diglyceride (1-16:0, 2-18:1) [lipid particle]. TAG lipase (1-16:0, 2-18:1, 3-16:1), lipid particle (No3), encoded by C5DSL5_ZYGRC.
- triglyceride (1-16:0, 2-18:1, 3-18:0) + H2O => pmet_r_3282 in the lipid particle. TAG lipase (1-16:0, 2-18:1, 3-18:0), lipid particle (arm), encoded by C5DXZ7_ZYGRC or C5E0P4_ZYGRC or C5DSL5_ZYGRC.
- 0.00015579 prot_C5DXZ7 [cytoplasm] + pmet_r_3282 [lipid particle] => H+ [lipid particle] + stearate [lipid particle] + diglyceride (1-16:0, 2-18:1) [lipid particle]. TAG lipase (1-16:0, 2-18:1, 3-18:0), lipid particle (No1), encoded by C5DXZ7_ZYGRC.
- 0.00015579 prot_C5E0P4 [cytoplasm] + pmet_r_3282 [lipid particle] => H+ [lipid particle] + stearate [lipid particle] + diglyceride (1-16:0, 2-18:1) [lipid particle]. TAG lipase (1-16:0, 2-18:1, 3-18:0), lipid particle (No2), encoded by C5E0P4_ZYGRC.
- 0.00015579 prot_C5DSL5 [cytoplasm] + pmet_r_3282 [lipid particle] => H+ [lipid particle] + stearate [lipid particle] + diglyceride (1-16:0, 2-18:1) [lipid particle]. TAG lipase (1-16:0, 2-18:1, 3-18:0), lipid particle (No3), encoded by C5DSL5_ZYGRC.
- triglyceride (1-16:0, 2-18:1, 3-18:1) + H2O => pmet_r_3283 in the lipid particle. TAG lipase (1-16:0, 2-18:1, 3-18:1), lipid particle (arm), encoded by C5DXZ7_ZYGRC or C5E0P4_ZYGRC or C5DSL5_ZYGRC.
- 0.00015579 prot_C5DXZ7 [cytoplasm] + pmet_r_3283 [lipid particle] => H+ [lipid particle] + oleate [lipid particle] + diglyceride (1-16:0, 2-18:1) [lipid particle]. TAG lipase (1-16:0, 2-18:1, 3-18:1), lipid particle (No1), encoded by C5DXZ7_ZYGRC.
- 0.00015579 prot_C5E0P4 [cytoplasm] + pmet_r_3283 [lipid particle] => H+ [lipid particle] + oleate [lipid particle] + diglyceride (1-16:0, 2-18:1) [lipid particle]. TAG lipase (1-16:0, 2-18:1, 3-18:1), lipid particle (No2), encoded by C5E0P4_ZYGRC.
- 0.00015579 prot_C5DSL5 [cytoplasm] + pmet_r_3283 [lipid particle] => H+ [lipid particle] + oleate [lipid particle] + diglyceride (1-16:0, 2-18:1) [lipid particle]. TAG lipase (1-16:0, 2-18:1, 3-18:1), lipid particle (No3), encoded by C5DSL5_ZYGRC.
- triglyceride (1-16:1, 2-18:1, 3-16:0) + H2O => pmet_r_3284 in the lipid particle. TAG lipase (1-16:1, 2-18:1, 3-16:0), lipid particle (arm), encoded by C5DXZ7_ZYGRC or C5E0P4_ZYGRC or C5DSL5_ZYGRC.
- 0.00015579 prot_C5DXZ7 [cytoplasm] + pmet_r_3284 [lipid particle] => H+ [lipid particle] + palmitate [lipid particle] + diglyceride (1-16:1, 2-18:1) [lipid particle]. TAG lipase (1-16:1, 2-18:1, 3-16:0), lipid particle (No1), encoded by C5DXZ7_ZYGRC.
- 0.00015579 prot_C5E0P4 [cytoplasm] + pmet_r_3284 [lipid particle] => H+ [lipid particle] + palmitate [lipid particle] + diglyceride (1-16:1, 2-18:1) [lipid particle]. TAG lipase (1-16:1, 2-18:1, 3-16:0), lipid particle (No2), encoded by C5E0P4_ZYGRC.
- 0.00015579 prot_C5DSL5 [cytoplasm] + pmet_r_3284 [lipid particle] => H+ [lipid particle] + palmitate [lipid particle] + diglyceride (1-16:1, 2-18:1) [lipid particle]. TAG lipase (1-16:1, 2-18:1, 3-16:0), lipid particle (No3), encoded by C5DSL5_ZYGRC.
- triglyceride (1-16:1, 2-18:1, 3-16:1) + H2O => pmet_r_3285 in the lipid particle. TAG lipase (1-16:1, 2-18:1, 3-16:1), lipid particle (arm), encoded by C5DXZ7_ZYGRC or C5E0P4_ZYGRC or C5DSL5_ZYGRC.
- 0.00015579 prot_C5DXZ7 [cytoplasm] + pmet_r_3285 [lipid particle] => H+ [lipid particle] + palmitoleate [lipid particle] + diglyceride (1-16:1, 2-18:1) [lipid particle]. TAG lipase (1-16:1, 2-18:1, 3-16:1), lipid particle (No1), encoded by C5DXZ7_ZYGRC.
- 0.00015579 prot_C5E0P4 [cytoplasm] + pmet_r_3285 [lipid particle] => H+ [lipid particle] + palmitoleate [lipid particle] + diglyceride (1-16:1, 2-18:1) [lipid particle]. TAG lipase (1-16:1, 2-18:1, 3-16:1), lipid particle (No2), encoded by C5E0P4_ZYGRC.
- 0.00015579 prot_C5DSL5 [cytoplasm] + pmet_r_3285 [lipid particle] => H+ [lipid particle] + palmitoleate [lipid particle] + diglyceride (1-16:1, 2-18:1) [lipid particle]. TAG lipase (1-16:1, 2-18:1, 3-16:1), lipid particle (No3), encoded by C5DSL5_ZYGRC.
- triglyceride (1-16:1, 2-18:1, 3-18:0) + H2O => pmet_r_3286 in the lipid particle. TAG lipase (1-16:1, 2-18:1, 3-18:0), lipid particle (arm), encoded by C5DXZ7_ZYGRC or C5E0P4_ZYGRC or C5DSL5_ZYGRC.
- 0.00015579 prot_C5DXZ7 [cytoplasm] + pmet_r_3286 [lipid particle] => H+ [lipid particle] + stearate [lipid particle] + diglyceride (1-16:1, 2-18:1) [lipid particle]. TAG lipase (1-16:1, 2-18:1, 3-18:0), lipid particle (No1), encoded by C5DXZ7_ZYGRC.
- 0.00015579 prot_C5E0P4 [cytoplasm] + pmet_r_3286 [lipid particle] => H+ [lipid particle] + stearate [lipid particle] + diglyceride (1-16:1, 2-18:1) [lipid particle]. TAG lipase (1-16:1, 2-18:1, 3-18:0), lipid particle (No2), encoded by C5E0P4_ZYGRC.
- 0.00015579 prot_C5DSL5 [cytoplasm] + pmet_r_3286 [lipid particle] => H+ [lipid particle] + stearate [lipid particle] + diglyceride (1-16:1, 2-18:1) [lipid particle]. TAG lipase (1-16:1, 2-18:1, 3-18:0), lipid particle (No3), encoded by C5DSL5_ZYGRC.
- triglyceride (1-16:1, 2-18:1, 3-18:1) + H2O => pmet_r_3287 in the lipid particle. TAG lipase (1-16:1, 2-18:1, 3-18:1), lipid particle (arm), encoded by C5DXZ7_ZYGRC or C5E0P4_ZYGRC or C5DSL5_ZYGRC.
- 0.00015579 prot_C5DXZ7 [cytoplasm] + pmet_r_3287 [lipid particle] => H+ [lipid particle] + oleate [lipid particle] + diglyceride (1-16:1, 2-18:1) [lipid particle]. TAG lipase (1-16:1, 2-18:1, 3-18:1), lipid particle (No1), encoded by C5DXZ7_ZYGRC.
- 0.00015579 prot_C5E0P4 [cytoplasm] + pmet_r_3287 [lipid particle] => H+ [lipid particle] + oleate [lipid particle] + diglyceride (1-16:1, 2-18:1) [lipid particle]. TAG lipase (1-16:1, 2-18:1, 3-18:1), lipid particle (No2), encoded by C5E0P4_ZYGRC.
- 0.00015579 prot_C5DSL5 [cytoplasm] + pmet_r_3287 [lipid particle] => H+ [lipid particle] + oleate [lipid particle] + diglyceride (1-16:1, 2-18:1) [lipid particle]. TAG lipase (1-16:1, 2-18:1, 3-18:1), lipid particle (No3), encoded by C5DSL5_ZYGRC.
- triglyceride (1-18:0, 2-18:1, 3-16:0) + H2O => pmet_r_3288 in the lipid particle. TAG lipase (1-18:0, 2-18:1, 3-16:0), lipid particle (arm), encoded by C5DXZ7_ZYGRC or C5E0P4_ZYGRC or C5DSL5_ZYGRC.
- 0.00015579 prot_C5DXZ7 [cytoplasm] + pmet_r_3288 [lipid particle] => H+ [lipid particle] + palmitate [lipid particle] + diglyceride (1-18:0, 2-18:1) [lipid particle]. TAG lipase (1-18:0, 2-18:1, 3-16:0), lipid particle (No1), encoded by C5DXZ7_ZYGRC.
- 0.00015579 prot_C5E0P4 [cytoplasm] + pmet_r_3288 [lipid particle] => H+ [lipid particle] + palmitate [lipid particle] + diglyceride (1-18:0, 2-18:1) [lipid particle]. TAG lipase (1-18:0, 2-18:1, 3-16:0), lipid particle (No2), encoded by C5E0P4_ZYGRC.
- 0.00015579 prot_C5DSL5 [cytoplasm] + pmet_r_3288 [lipid particle] => H+ [lipid particle] + palmitate [lipid particle] + diglyceride (1-18:0, 2-18:1) [lipid particle]. TAG lipase (1-18:0, 2-18:1, 3-16:0), lipid particle (No3), encoded by C5DSL5_ZYGRC.
- triglyceride (1-18:0, 2-18:1, 3-16:1) + H2O => pmet_r_3289 in the lipid particle. TAG lipase (1-18:0, 2-18:1, 3-16:1), lipid particle (arm), encoded by C5DXZ7_ZYGRC or C5E0P4_ZYGRC or C5DSL5_ZYGRC.
- 0.00015579 prot_C5DXZ7 [cytoplasm] + pmet_r_3289 [lipid particle] => H+ [lipid particle] + palmitoleate [lipid particle] + diglyceride (1-18:0, 2-18:1) [lipid particle]. TAG lipase (1-18:0, 2-18:1, 3-16:1), lipid particle (No1), encoded by C5DXZ7_ZYGRC.
- 0.00015579 prot_C5E0P4 [cytoplasm] + pmet_r_3289 [lipid particle] => H+ [lipid particle] + palmitoleate [lipid particle] + diglyceride (1-18:0, 2-18:1) [lipid particle]. TAG lipase (1-18:0, 2-18:1, 3-16:1), lipid particle (No2), encoded by C5E0P4_ZYGRC.
- 0.00015579 prot_C5DSL5 [cytoplasm] + pmet_r_3289 [lipid particle] => H+ [lipid particle] + palmitoleate [lipid particle] + diglyceride (1-18:0, 2-18:1) [lipid particle]. TAG lipase (1-18:0, 2-18:1, 3-16:1), lipid particle (No3), encoded by C5DSL5_ZYGRC.
- triglyceride (1-18:0, 2-18:1, 3-18:0) + H2O => pmet_r_3290 in the lipid particle. TAG lipase (1-18:0, 2-18:1, 3-18:0), lipid particle (arm), encoded by C5DXZ7_ZYGRC or C5E0P4_ZYGRC or C5DSL5_ZYGRC.
- 0.00015579 prot_C5DXZ7 [cytoplasm] + pmet_r_3290 [lipid particle] => H+ [lipid particle] + stearate [lipid particle] + diglyceride (1-18:0, 2-18:1) [lipid particle]. TAG lipase (1-18:0, 2-18:1, 3-18:0), lipid particle (No1), encoded by C5DXZ7_ZYGRC.
- 0.00015579 prot_C5E0P4 [cytoplasm] + pmet_r_3290 [lipid particle] => H+ [lipid particle] + stearate [lipid particle] + diglyceride (1-18:0, 2-18:1) [lipid particle]. TAG lipase (1-18:0, 2-18:1, 3-18:0), lipid particle (No2), encoded by C5E0P4_ZYGRC.
- 0.00015579 prot_C5DSL5 [cytoplasm] + pmet_r_3290 [lipid particle] => H+ [lipid particle] + stearate [lipid particle] + diglyceride (1-18:0, 2-18:1) [lipid particle]. TAG lipase (1-18:0, 2-18:1, 3-18:0), lipid particle (No3), encoded by C5DSL5_ZYGRC.
- triglyceride (1-18:0, 2-18:1, 3-18:1) + H2O => pmet_r_3291 in the lipid particle. TAG lipase (1-18:0, 2-18:1, 3-18:1), lipid particle (arm), encoded by C5DXZ7_ZYGRC or C5E0P4_ZYGRC or C5DSL5_ZYGRC.
- 0.00015579 prot_C5DXZ7 [cytoplasm] + pmet_r_3291 [lipid particle] => H+ [lipid particle] + oleate [lipid particle] + diglyceride (1-18:0, 2-18:1) [lipid particle]. TAG lipase (1-18:0, 2-18:1, 3-18:1), lipid particle (No1), encoded by C5DXZ7_ZYGRC.
- 0.00015579 prot_C5E0P4 [cytoplasm] + pmet_r_3291 [lipid particle] => H+ [lipid particle] + oleate [lipid particle] + diglyceride (1-18:0, 2-18:1) [lipid particle]. TAG lipase (1-18:0, 2-18:1, 3-18:1), lipid particle (No2), encoded by C5E0P4_ZYGRC.
- 0.00015579 prot_C5DSL5 [cytoplasm] + pmet_r_3291 [lipid particle] => H+ [lipid particle] + oleate [lipid particle] + diglyceride (1-18:0, 2-18:1) [lipid particle]. TAG lipase (1-18:0, 2-18:1, 3-18:1), lipid particle (No3), encoded by C5DSL5_ZYGRC.
- triglyceride (1-18:1, 2-18:1, 3-16:0) + H2O => pmet_r_3292 in the lipid particle. TAG lipase (1-18:1, 2-18:1, 3-16:0), lipid particle (arm), encoded by C5DXZ7_ZYGRC or C5E0P4_ZYGRC or C5DSL5_ZYGRC.
- 0.00015579 prot_C5DXZ7 [cytoplasm] + pmet_r_3292 [lipid particle] => H+ [lipid particle] + palmitate [lipid particle] + diglyceride (1-18:1, 2-18:1) [lipid particle]. TAG lipase (1-18:1, 2-18:1, 3-16:0), lipid particle (No1), encoded by C5DXZ7_ZYGRC.